Pathway: Biotin metabolism - Prunus persica (peach)
KEGG pathway pper00780
Organism: Prunus persica (peach) (Eukaryotes > Plants > Eudicots > Rose family)
Derived from the reference map by orthology, which does not show that the pathway is active here.
Class: Metabolism > Metabolism of cofactors and vitamins

Biotin (vitamin H or vitamin B7) is the essential cofactor of biotin-dependent carboxylases, such as pyruvate carboxylase and acetyl-CoA carboxylase. Mammals cannot synthesize biotin, while in bacteria, fungi, and plants it is synthesized from pimelate thioester through different pathways. In E. coli and many organisms, pimelate thioester is derived from malonyl-ACP. The pathway starts with the methylation to malonyl-ACP methyl ester, followed by the fatty acid chain elongation cycle to form pimeloyl-ACP methyl ester, which is then demethylated to form pimeloyl-ACP. Pimeloyl-ACP is converted to biotin through the final four steps in the biotin bicyclic ring assembly, which are conserved among biotin-producing organisms. In B. subtilis, biotin is derived from pimeloyl-ACP formed by oxidative cleavage of long-chain acyl-ACPs. Some bacteria synthesize biotin from pimeloyl-CoA derived from pimelate. Biotin is covalently attached to biotin-dependent carboxylase by biotin protein ligase, also known as holocarboxylase synthase in mammals, to form an active holocarboxylase. After degradation of the biotinylated carboxylase into biocytin, it is further degraded by biotinidase to release free biotin, which is recycled in holocarboxylase synthesis. Biotin is catabolized by beta-oxidation of the valeric acid side chain or oxidation of sulfur in the heterocyclic ring.

Biotin biosynthesis, pimeloyl-ACP/CoA => biotin (module M00123, complete in this genome)
Step 1: Pimeloyl-[acyl-carrier protein] => 8-Amino-7-oxononanoate. Pimeloyl-[acyl-carrier protein] + L-Alanine <=> 8-Amino-7-oxononanoate + Acyl-carrier protein + CO2 (R10124, EC 2.3.1.47). Catalysed by 8-amino-7-oxononanoate synthase: 18777786, 109947684.
Step 2: New starting compound: Pimeloyl-CoA => 8-Amino-7-oxononanoate. Pimeloyl-CoA + L-Alanine <=> 8-Amino-7-oxononanoate + CoA + CO2 (R03210, EC 2.3.1.47). Catalysed by 8-amino-7-oxononanoate synthase: 18777786, 109947684.
Step 3: 8-Amino-7-oxononanoate => 7,8-Diaminononanoate. S-Adenosyl-L-methionine + 8-Amino-7-oxononanoate <=> S-Adenosyl-4-methylthio-2-oxobutanoate + 7,8-Diaminononanoate (R03231, EC 2.6.1.62). Catalysed by bifunctional dethiobiotin synthetase / spermidine---8-amino-7-oxononanoate transaminase: 18789985.
Step 4: 7,8-Diaminononanoate => Dethiobiotin. ATP + 7,8-Diaminononanoate + CO2 <=> ADP + Orthophosphate + Dethiobiotin (R03182, EC 6.3.3.3). Catalysed by bifunctional dethiobiotin synthetase / spermidine---8-amino-7-oxononanoate transaminase: 18789985.
Step 5: Dethiobiotin => Biotin. Dethiobiotin + Sulfur donor + 2 S-Adenosyl-L-methionine + 2 e- + 2 H+ <=> Biotin + 2 L-Methionine + 2 5'-Deoxyadenosine (R01078, EC 2.8.1.6). Catalysed by biotin synthase: 18790529.

Pimeloyl-ACP biosynthesis, BioC-BioH pathway, malonyl-ACP => pimeloyl-ACP (module M00572, partly present)
Step 1: Malonyl-[acyl-carrier protein] => Malonyl-[acp] methyl ester. Reaction R09543. No gene is listed for this step.
Step 2: Malonyl-[acp] methyl ester => 3-Ketoglutaryl-[acp] methyl ester. Malonyl-[acp] methyl ester + Malonyl-[acyl-carrier protein] <=> 3-Ketoglutaryl-[acp] methyl ester + CO2 + Acyl-carrier protein (R10115, EC 2.3.1.179). Catalysed by 3-oxoacyl-[acyl-carrier-protein] synthase II: 18770245, 18776134, 18780703, 18782594, 18782491.
Step 3: 3-Ketoglutaryl-[acp] methyl ester => 3-Hydroxyglutaryl-[acp] methyl ester. 3-Ketoglutaryl-[acp] methyl ester + NADPH + H+ <=> 3-Hydroxyglutaryl-[acp] methyl ester + NADP+ (R10116, EC 1.1.1.100). Catalysed by 3-oxoacyl-[acyl-carrier protein] reductase: 18766981, 18777704, 18789965, 109946285, 18788054.
Step 4: 3-Hydroxyglutaryl-[acp] methyl ester => Enoylglutaryl-[acp] methyl ester. 3-Hydroxyglutaryl-[acp] methyl ester <=> Enoylglutaryl-[acp] methyl ester + H2O (R10117, EC 4.2.1.59). Catalysed by 3-hydroxyacyl-[acyl-carrier-protein] dehydratase: 18772902, 18789923.
Step 5: Enoylglutaryl-[acp] methyl ester => Glutaryl-[acp] methyl ester. Enoylglutaryl-[acp] methyl ester + NADPH + H+ <=> Glutaryl-[acp] methyl ester + NADP+ (R10118, EC 1.3.1.10). Catalysed by enoyl-[acyl-carrier protein] reductase I: 18770437, 18772294.
Step 6: Glutaryl-[acp] methyl ester => 3-Ketopimeloyl-[acp] methyl ester. Glutaryl-[acp] methyl ester + Malonyl-[acyl-carrier protein] <=> 3-Ketopimeloyl-[acp] methyl ester + CO2 + Acyl-carrier protein (R10119, EC 2.3.1.179). Catalysed by 3-oxoacyl-[acyl-carrier-protein] synthase II: 18770245, 18776134, 18780703, 18782594, 18782491.
Step 7: 3-Ketopimeloyl-[acp] methyl ester => 3-Hydroxypimeloyl-[acp] methyl ester. 3-Ketopimeloyl-[acp] methyl ester + NADPH + H+ <=> 3-Hydroxypimeloyl-[acp] methyl ester + NADP+ (R10120, EC 1.1.1.100). Catalysed by 3-oxoacyl-[acyl-carrier protein] reductase: 18766981, 18777704, 18789965, 109946285, 18788054.
Step 8: 3-Hydroxypimeloyl-[acp] methyl ester => Enoylpimeloyl-[acp] methyl ester. 3-Hydroxypimeloyl-[acp] methyl ester <=> Enoylpimeloyl-[acp] methyl ester + H2O (R10121, EC 4.2.1.59). Catalysed by 3-hydroxyacyl-[acyl-carrier-protein] dehydratase: 18772902, 18789923.
Step 9: Enoylpimeloyl-[acp] methyl ester => Pimeloyl-[acyl-carrier protein] methyl ester. Enoylpimeloyl-[acp] methyl ester + NADPH + H+ <=> Pimeloyl-[acyl-carrier protein] methyl ester + NADP+ (R10122, EC 1.3.1.10). Catalysed by enoyl-[acyl-carrier protein] reductase I: 18770437, 18772294.
Step 10: Pimeloyl-[acyl-carrier protein] methyl ester => Pimeloyl-[acyl-carrier protein]. Reaction R09725. No gene is listed for this step.

Further reactions
8-Amino-7-(carboxyamino)nonanoate => Dethiobiotin. 8-Amino-7-(carboxyamino)nonanoate + ATP <=> Dethiobiotin + ADP + Orthophosphate (R12934, EC 6.3.3.3). Catalysed by bifunctional dethiobiotin synthetase / spermidine---8-amino-7-oxononanoate transaminase: 18789985.
8-Amino-7-oxononanoate => 7,8-Diaminononanoate. Spermidine + 8-Amino-7-oxononanoate <=> N-(3-Aminopropyl)-4-aminobutanal + 7,8-Diaminononanoate (R13517, EC 2.6.1.127). Catalysed by bifunctional dethiobiotin synthetase / spermidine---8-amino-7-oxononanoate transaminase: 18789985.
Biotin => Biotinyl-5'-AMP. ATP + Biotin <=> Diphosphate + Biotinyl-5'-AMP (R01074, EC 6.3.4.10, 6.3.4.11, 6.3.4.15, 6.3.4.9). Catalysed by biotin---protein ligase: 18789279.
Biotinyl-5'-AMP => Holo-[carboxylase]. Biotinyl-5'-AMP + Apo-[carboxylase] <=> AMP + Holo-[carboxylase] (R05145, EC 6.3.4.10, 6.3.4.11, 6.3.4.15, 6.3.4.9). Catalysed by biotin---protein ligase: 18789279.

Modules complete in this genome
Biotin biosynthesis, pimeloyl-ACP/CoA => biotin (M00123)
